Gut microbiome atlas model msp_0495: Primary bile acid biosynthesis
Organism: unclassified Prevotellaceae (metagenomic species pangenome msp_0495)
4 reactions.
The model file names no subsystems; reactions are grouped by the subsystem or pathway that their identifiers have in BiGG, VMH, KEGG or MetaCyc, so a group may be only a fragment of its pathway.

reaction | equation | compartment | EC | gene rule | PMID
rxn02015: Taurocholate amidohydrolase | H2O + Taurocholate <-> Taurine + Cholate | cytosol | 3.5.1.24 | - | -
rxn02796: chenodeoxycholoyltaurine amidohydrolase | H2O + Taurochenodeoxycholate <-> Taurine + Chenodiol | cytosol | 3.5.1.24, 3.5.1.74 | - | -
rxn02795: Glycochenodeoxycholate amidohydrolase | H2O + Glycochenodeoxycholate <-> Glycine + Chenodiol | cytosol | 3.5.1.24 | - | -
rxn04068: Glycocholate amidohydrolase | H2O + Glycocholate <-> Glycine + Cholate | cytosol | 3.5.1.24 | - | -